Lipoprotein biosynthesis (diacylglyceryl transfer) in Pseudolabrys taiwanensis

Class: Protein modification. Proteins placed by automatic annotation (unreviewed entries).

Member: phosphatidylglycerol--prolipoprotein diacylglyceryl transferase (EC 2.5.1.145). Genes: lgt (DW352_23745, A0A346A4V3)
  L-cysteinyl-[prolipoprotein] + a 1,2-diacyl-sn-glycero-3-phospho-(1'-sn-glycerol) = an S-1,2-diacyl-sn-glyceryl-L-cysteinyl-[prolipoprotein] + sn-glycerol 1-phosphate + H(+) [RHEA:56712]
